Target: Krt9
Organism: Mus musculus (translated from human by orthology)
Identifier: Q6RHW0
Protein name: Keratin, type I cytoskeletal 9

Regulation collected from pathway and interaction resources:
- Binding partners, no direction known: Cdh1 [Lit-BM-17, SPIKE; PMID 16212417, 17145710]; Ywhaq [DOMINO, HPRD, SPIKE; PMID 15324660]